Organism: Alistipes communis. Proteins placed by automatic annotation (unreviewed entries).

Sub-pathway: L-histidine from 5-phospho-alpha-D-ribose 1-diphosphate
Step 1 of 9: ATP phosphoribosyltransferase (EC 2.4.2.17). Genes: hisG (A5CBH24_18070, A0A4Y1WVN1)
  1-(5-phospho-beta-D-ribosyl)-ATP + diphosphate = 5-phospho-alpha-D-ribose 1-diphosphate + ATP [RHEA:18473]
Step 3 of 9: phosphoribosyl-AMP cyclohydrolase (EC 3.5.4.19); phosphoribosyl-ATP diphosphatase (EC 3.6.1.31). Genes: hisI (A5CBH24_18000, A0A4Y1WU95)
  1-(5-phospho-beta-D-ribosyl)-5'-AMP + H2O = 1-(5-phospho-beta-D-ribosyl)-5-[(5-phospho-beta-D-ribosylamino)methylideneamino]imidazole-4-carboxamide [RHEA:20049]
  1-(5-phospho-beta-D-ribosyl)-ATP + H2O = 1-(5-phospho-beta-D-ribosyl)-5'-AMP + diphosphate + H(+) [RHEA:22828]
Step 4 of 9: 1-(5-phosphoribosyl)-5-[(5-phosphoribosylamino)methylideneamino]imidazole-4-carboxamide isomerase (EC 5.3.1.16). Genes: hisA (A5CBH24_18020, A0A4Y1WW42)
  1-(5-phospho-beta-D-ribosyl)-5-[(5-phospho-beta-D-ribosylamino)methylideneamino]imidazole-4-carboxamide = 5-[(5-phospho-1-deoxy-D-ribulos-1-ylimino)methylamino]-1-(5-phospho-beta-D-ribosyl)imidazole-4-carboxamide [RHEA:15469]
Step 5 of 9: imidazole glycerol-phosphate synthase (EC 4.3.2.10). Genes: hisF (A5CBH24_18010, A0A4Y1WWJ3)
  5-[(5-phospho-1-deoxy-D-ribulos-1-ylimino)methylamino]-1-(5-phospho-beta-D-ribosyl)imidazole-4-carboxamide + L-glutamine = D-erythro-1-(imidazol-4-yl)glycerol 3-phosphate + 5-amino-1-(5-phospho-beta-D-ribosyl)imidazole-4-carboxamide + L-glutamate + H(+) [RHEA:24793]
Step 5 of 9: imidazole glycerol-phosphate synthase (EC 4.3.2.10); glutaminase (EC 3.5.1.2). Genes: hisH (A5CBH24_18030, A0A4Y1WTS5)
  5-[(5-phospho-1-deoxy-D-ribulos-1-ylimino)methylamino]-1-(5-phospho-beta-D-ribosyl)imidazole-4-carboxamide + L-glutamine = D-erythro-1-(imidazol-4-yl)glycerol 3-phosphate + 5-amino-1-(5-phospho-beta-D-ribosyl)imidazole-4-carboxamide + L-glutamate + H(+) [RHEA:24793]
  L-glutamine + H2O = L-glutamate + NH4(+) [RHEA:15889]
Step 6 of 9: imidazoleglycerol-phosphate dehydratase (EC 4.2.1.19); histidinol-phosphatase (EC 3.1.3.15). Genes: hisB (A5CBH24_18040, A0A4Y1WTU1)
  D-erythro-1-(imidazol-4-yl)glycerol 3-phosphate = 3-(imidazol-4-yl)-2-oxopropyl phosphate + H2O [RHEA:11040]
  L-histidinol phosphate + H2O = L-histidinol + phosphate [RHEA:14465]
Step 7 of 9: histidinol-phosphate transaminase (EC 2.6.1.9). Genes: hisC (A5CBH24_18050, A0A4Y1WUG7)
  L-histidinol phosphate + 2-oxoglutarate = 3-(imidazol-4-yl)-2-oxopropyl phosphate + L-glutamate [RHEA:23744]
Step 9 of 9: histidinol dehydrogenase (EC 1.1.1.23). Genes: hisD (A5CBH24_18060, A0A4Y1WTR6)
  L-histidinol + 2 NAD(+) + H2O = L-histidine + 2 NADH + 3 H(+) [RHEA:20641]

Pathway: L-histidine biosynthesis (amino-acid biosynthesis) in Alistipes communis.
